Transport, Inner Membrane in Pseudomonas chlororaphis (part 1 of 2)
Subsystem of Pseudomonas chlororaphis (jmcamza/biotech-strains-gems), a genome-scale metabolic model of Pseudomonas chlororaphis. It holds 180 reactions and 194 genes.
The model file names no subsystems; reactions are grouped by the subsystem or pathway that their identifiers have in BiGG, VMH, KEGG or MetaCyc, so a group may be only a fragment of its pathway.

1. 1,2 diacylglycerol transport via flipping (periplasm to cytoplasm, n-C18:1) (12DGR181tipp)
   1,2-Diacyl-sn-glycerol (dioctadec-11-enoyl, n-C18:1) [periplasm] -> 1,2-Diacyl-sn-glycerol (dioctadec-11-enoyl, n-C18:1) [cytosol]

2. 2DHGLCNkt tpp (2DHGLCNkt_tpp)
   H+ [periplasm] + 2-Dehydro-D-gluconate [periplasm] -> H+ [cytosol] + 2-Dehydro-D-gluconate [cytosol]
   Genes: WP_009049295.1

3. 3,4DHBZ1t LPAREN pp RPAREN (3_4DHBZ1t_pp)
   H+ [periplasm] + 3,4-Dihydroxybenzoate [periplasm] <-> H+ [cytosol] + 3,4-Dihydroxybenzoate [cytosol]
   Genes: WP_028681800.1

4. DHCINM transport via diffusion   periplasm (34DHCINMtpp)
   3,4-Dihydroxy-trans-cinnamate [periplasm] <-> 3,4-Dihydroxy-trans-cinnamate [cytosol]

5. Na+/Isovalerate symport (periplasm) (3MBt4pp)
   Sodium [periplasm] + 3-Methylbutanoic acid [periplasm] -> Sodium [cytosol] + 3-Methylbutanoic acid [cytosol]

6. 3OXOADPt LPAREN pp RPAREN (3OXOADPt_pp)
   H+ [periplasm] + 3-Oxoadipate [periplasm] <-> H+ [cytosol] + 3-Oxoadipate [cytosol]
   Genes: WP_009047405.1

7. 4 hydroxyphenylacetate transport in via proton symport periplasm (4HOXPACt2pp)
   H+ [periplasm] + 4-Hydroxyphenylacetate [periplasm] -> H+ [cytosol] + 4-Hydroxyphenylacetate [cytosol]
   Genes: WP_009049324.1 or WP_016702727.1 or WP_038634472.1

8. N-Acetyl-D-glucosamine transport via PEP:Pyr PTS  (periplasm) (ACGAptspp)
   Phosphoenolpyruvate [cytosol] + N-Acetyl-D-glucosamine [periplasm] -> N-Acetyl-D-glucosamine 6-phosphate [cytosol] + Pyruvate [cytosol]
   Genes: WP_009046999.1 and WP_016704812.1 and WP_038630668.1

9. Cisaconitate transport periplasm (ACONCtupp)
   Cis-Aconitate [periplasm] -> Cis-Aconitate [cytosol]

10. Acetate reversible transport via proton symport (periplasm) (ACt2rpp)
   Acetate [periplasm] + H+ [periplasm] <-> Acetate [cytosol] + H+ [cytosol]
   Genes: WP_009050291.1

11. Na+/Acetate symport (periplasm) (ACt4pp)
   Acetate [periplasm] + Sodium [periplasm] <-> Acetate [cytosol] + Sodium [cytosol]
   Genes: WP_016702212.1

12. Adenine transport via proton symport (reversible) (periplasm) (ADEt2rpp)
   Adenine [periplasm] + H+ [periplasm] <-> Adenine [cytosol] + H+ [cytosol]
   Genes: WP_009048851.1 or WP_009050208.1

13. 2-oxoglutarate reversible transport via symport (periplasm) (AKGt2rpp)
   2-Oxoglutarate [periplasm] + H+ [periplasm] <-> 2-Oxoglutarate [cytosol] + H+ [cytosol]
   Genes: WP_009050506.1

14. D-alanyl-D-alanine (DalaDala) transport via ABC system (periplasm) (ALAALAabcpp)
   ATP [cytosol] + H2O [cytosol] + D-Alanyl-D-alanine [periplasm] -> ADP [cytosol] + D-Alanyl-D-alanine [cytosol] + H+ [cytosol] + Phosphate [cytosol]
   Genes: WP_007927027.1 and WP_009046965.1 and WP_009046967.1 and WP_038630600.1 and WP_038630601.1

15. L-alanine transport in via sodium symport (periplasm) (ALAt4pp)
   L-Alanine [periplasm] + Sodium [periplasm] -> L-Alanine [cytosol] + Sodium [cytosol]
   Genes: WP_016704014.1

16. Allantoin transport in via proton symport (periplasm) (ALLTNt2rpp)
   Allantoin [periplasm] + H+ [periplasm] <-> Allantoin [cytosol] + H+ [cytosol]
   Genes: WP_009047624.1

17. Arsenite efflux via ATP hydrolysis (periplasm) (ASO3t8pp), EC 3.6.3.16
   Arsenite [cytosol] + ATP [cytosol] + H2O [cytosol] -> ADP [cytosol] + H+ [cytosol] + Phosphate [cytosol] + Arsenite [periplasm]
   Genes: WP_009048717.1

18. Arsenate reversible transport via symport (periplasm) (ASO4rt2rpp)
   H+ [periplasm] + Arsenate [periplasm] <-> Arsenate [cytosol] + H+ [cytosol]

19. L-aspartate transport via ABC system (periplasm) (ASPabcpp), EC 3.6.3.21
   ATP [cytosol] + H2O [cytosol] + L-Aspartate [periplasm] -> ADP [cytosol] + L-Aspartate [cytosol] + H+ [cytosol] + Phosphate [cytosol]
   Genes: (WP_009047106.1 and WP_009047107.1 and WP_025806519.1 and WP_038630656.1) or (WP_009050566.1 and WP_009050567.1 and WP_009050568.1 and WP_025806014.1)

20. Aspartate transport via proton symport (2 H) (periplasm) (ASPt2_2pp)
   L-Aspartate [periplasm] + 2 H+ [periplasm] -> L-Aspartate [cytosol] + 2 H+ [cytosol]
   Genes: WP_009050291.1 or WP_016702814.1

21. L-aspartate transport in via proton symport (periplasm) (ASPt2pp)
   L-Aspartate [periplasm] + H+ [periplasm] -> L-Aspartate [cytosol] + H+ [cytosol]
   Genes: WP_007924276.1

22. Butanesulfonate transport via ABC system (periplasm) (BUTSO3abcpp)
   ATP [cytosol] + H2O [cytosol] + Butanesulfonate [periplasm] -> ADP [cytosol] + Butanesulfonate [cytosol] + H+ [cytosol] + Phosphate [cytosol]
   Genes: (WP_009046331.1 and WP_009046395.1 and WP_009049188.1) or (WP_009049081.1 and WP_009049082.1 and WP_016705237.1) or (WP_009049081.1 and WP_009049082.1 and WP_038632662.1) or (WP_009049081.1 and WP_009049082.1 and WP_038632664.1)

23. Butyrate transport via proton symport, reversible (periplasm) (BUTt2rpp)
   Butyrate (n-C4:0) [periplasm] + H+ [periplasm] <-> Butyrate (n-C4:0) [cytosol] + H+ [cytosol]
   Genes: WP_028684164.1

24. Benzoate transport in via proton symport (periplasm) (BZt1pp)
   H+ [periplasm] + Benzoate [periplasm] -> H+ [cytosol] + Benzoate [cytosol]
   Genes: WP_009050291.1 or WP_038633809.1

25. L-Cysteinylglycine (Cys-Gly) transport via ABC system (periplasm) (CGLYabcpp)
   ATP [cytosol] + H2O [cytosol] + Cys-Gly [periplasm] -> ADP [cytosol] + Cys-Gly [cytosol] + H+ [cytosol] + Phosphate [cytosol]
   Genes: WP_007927027.1 and WP_009046965.1 and WP_009046967.1 and WP_038630600.1 and WP_038630601.1

26. Choline transport via ABC system (periplasm) (CHLabcpp)
   ATP [cytosol] + H2O [cytosol] + Choline [periplasm] -> ADP [cytosol] + Choline [cytosol] + H+ [cytosol] + Phosphate [cytosol]
   Genes: (WP_009046959.1 and WP_016701686.1 and WP_016701687.1) or (WP_009046959.1 and WP_016701687.1 and WP_028681655.1)

27. Choline transport via proton symport (periplasm) (CHLt2pp)
   Choline [periplasm] + H+ [periplasm] -> Choline [cytosol] + H+ [cytosol]
   Genes: WP_038636167.1

28. CITt kt (CITt_kt)
   Citrate [periplasm] + H+ [periplasm] -> Citrate [cytosol] + H+ [cytosol]
   Genes: WP_007924260.1 or WP_009047426.1 or WP_009048385.1

29. CO2 transporter via diffusion (periplasm) (CO2tpp)
   CO2 [periplasm] <-> CO2 [cytosol]
   Genes: none (spontaneous)

30. Conyferyl alcohol transport via diffusion   periplasm (CONFRLtpp)
   Coniferol [periplasm] <-> Coniferol [cytosol]

31. L-carnitine transport via ABC system (periplasm) (CRNabcpp)
   ATP [cytosol] + H2O [cytosol] + L-Carnitine [periplasm] -> ADP [cytosol] + L-Carnitine [cytosol] + H+ [cytosol] + Phosphate [cytosol]
   Genes: (WP_009046563.1 and WP_009046564.1 and WP_009046565.1) or (WP_009046959.1 and WP_016701686.1 and WP_016701687.1) or (WP_009046959.1 and WP_016701687.1 and WP_028681655.1)

32. L-carnitine outward transport (H+ antiport) (CRNt2rpp)
   L-Carnitine [periplasm] + H+ [periplasm] <-> L-Carnitine [cytosol] + H+ [cytosol]
   Genes: WP_028683641.1 or WP_038632733.1

33. D-carnitine transport via ABC system (periplasm) (CRNDabcpp)
   ATP [cytosol] + H2O [cytosol] + D-Carnitine [periplasm] -> ADP [cytosol] + D-Carnitine [cytosol] + H+ [cytosol] + Phosphate [cytosol]
   Genes: WP_009046563.1 and WP_009046564.1 and WP_009046565.1

34. D-carnitine outward transport (H+ antiport) (CRNDt2rpp)
   D-Carnitine [periplasm] + H+ [periplasm] <-> D-Carnitine [cytosol] + H+ [cytosol]
   Genes: WP_028683641.1 or WP_038632733.1

35. Cytosine transport in via proton symport (periplasm) (CSNt2pp)
   Cytosine [periplasm] + H+ [periplasm] -> Cytosine [cytosol] + H+ [cytosol]
   Genes: WP_009049878.1

36. Crotonobetaine transport via ABC system (periplasm) (CTBTabcpp)
   ATP [cytosol] + H2O [cytosol] + Crotonobetaine [periplasm] -> ADP [cytosol] + Crotonobetaine [cytosol] + H+ [cytosol] + Phosphate [cytosol]
   Genes: WP_009046563.1 and WP_009046564.1 and WP_009046565.1

37. Cronobetaine outward transport (H+ antiport) (CTBTt2rpp)
   Crotonobetaine [periplasm] + H+ [periplasm] <-> Crotonobetaine [cytosol] + H+ [cytosol]
   Genes: WP_028683641.1 or WP_038632733.1

38. D-alanine transport in via proton symport (periplasm) (DALAt2pp)
   D-Alanine [periplasm] + H+ [periplasm] -> D-Alanine [cytosol] + H+ [cytosol]

39. D-lactate transport via proton symport (periplasm) (D_LACt2pp)
   H+ [periplasm] + D-Lactate [periplasm] <-> H+ [cytosol] + D-Lactate [cytosol]
   Genes: WP_038630580.1 or WP_038634305.1

40. Ethanesulfonate transport via ABC system (periplasm) (ETHSO3abcpp)
   ATP [cytosol] + H2O [cytosol] + Ethanesulfonate [periplasm] -> ADP [cytosol] + Ethanesulfonate [cytosol] + H+ [cytosol] + Phosphate [cytosol]
   Genes: (WP_009046331.1 and WP_009046395.1 and WP_009049188.1) or (WP_009046457.1 and WP_028683844.1 and WP_038630365.1) or (WP_009049081.1 and WP_009049082.1 and WP_016705237.1) or (WP_009049081.1 and WP_009049082.1 and WP_038632662.1) or (WP_009049081.1 and WP_009049082.1 and WP_038632664.1) or (WP_009051382.1 and WP_009051383.1 and WP_038635999.1)

41. Ethanol reversible transport via diffusion (periplasm) (ETOHtrpp)
   Ethanol [periplasm] <-> Ethanol [cytosol]
   Genes: none (spontaneous)

42. Enterochelin transport2 via ABC system periplasm (FEENTER2tpp)
   ATP [cytosol] + Enterochelin [cytosol] + H2O [cytosol] -> ADP [cytosol] + H+ [cytosol] + Phosphate [cytosol] + Enterochelin [periplasm]
   Genes: WP_038633990.1

43. Fumarate transport via proton symport (2 H) (periplasm) (FUMt2_2pp)
   Fumarate [periplasm] + 2 H+ [periplasm] -> Fumarate [cytosol] + 2 H+ [cytosol]
   Genes: WP_009050291.1 or WP_016702814.1

44. Sn-glycerol-3-phosphoglycerol transport via ABC system (periplasm) (G3PGabcpp)
   ATP [cytosol] + H2O [cytosol] + Glycerophosphoglycerol [periplasm] -> ADP [cytosol] + Glycerophosphoglycerol [cytosol] + H+ [cytosol] + Phosphate [cytosol]

45. D-galactonate transport via proton symport (periplasm) (GALCTNt2pp)
   D-Galactonate [periplasm] + H+ [periplasm] -> D-Galactonate [cytosol] + H+ [cytosol]
   Genes: WP_038631148.1

46. D-galactarte transport via proton symport, reversible (periplasm) (GALCTt2rpp)
   D-Galactarate [periplasm] + H+ [periplasm] <-> D-Galactarate [cytosol] + H+ [cytosol]
   Genes: WP_038630605.1

47. D-galacturonate transport via proton symport, reversible (periplasm) (GALURt2rpp)
   D-Galacturonate [periplasm] + H+ [periplasm] <-> D-Galacturonate [cytosol] + H+ [cytosol]
   Genes: WP_009047392.1 or WP_009050988.1

48. D-glucose transport via ABC system (periplasm) (GLCabcpp), EC 3.6.3.17
   ATP [cytosol] + H2O [cytosol] + D-Glucose [periplasm] -> ADP [cytosol] + D-Glucose [cytosol] + H+ [cytosol] + Phosphate [cytosol]
   Genes: WP_008032969.1 and WP_009045231.1 and WP_009050405.1 and WP_016703424.1

49. D-gluconate transport via proton symport, reversible (periplasm) (GLCNt2rpp)
   D-Gluconate [periplasm] + H+ [periplasm] <-> D-Gluconate [cytosol] + H+ [cytosol]
   Genes: WP_009048633.1 or WP_009050373.1 or WP_038631538.1

50. D-glucarate transport via proton symport, reversible (periplasm) (GLCRt2rpp)
   D-Glucarate [periplasm] + H+ [periplasm] <-> D-Glucarate [cytosol] + H+ [cytosol]
   Genes: WP_038630605.1

51. D-glucuronate transport via proton symport, reversible (periplasm) (GLCURt2rpp)
   D-Glucuronate [periplasm] + H+ [periplasm] <-> D-Glucuronate [cytosol] + H+ [cytosol]
   Genes: WP_009047392.1 or WP_009050988.1

52. L-glutamate transport via ABC system (periplasm) (GLUabcpp), EC 3.6.3.21
   ATP [cytosol] + H2O [cytosol] + L-Glutamate [periplasm] -> ADP [cytosol] + L-Glutamate [cytosol] + H+ [cytosol] + Phosphate [cytosol]
   Genes: (WP_009047106.1 and WP_009047107.1 and WP_025806519.1 and WP_038630656.1) or (WP_009050566.1 and WP_009050567.1 and WP_009050568.1 and WP_025806014.1)

53. 4-aminobutyrate/glutamate antiport (periplasm) (GLUABUTt7pp)
   4-Aminobutanoate [cytosol] + L-Glutamate [periplasm] <-> L-Glutamate [cytosol] + 4-Aminobutanoate [periplasm]

54. 4-aminobutyrate transport in via proton symport (periplasm) (ABUTt2pp)
   4-Aminobutanoate [periplasm] + H+ [periplasm] -> 4-Aminobutanoate [cytosol] + H+ [cytosol]
   Genes: WP_009046515.1

55. L-glutamate transport via proton symport, reversible (periplasm) (GLUt2rpp)
   L-Glutamate [periplasm] + H+ [periplasm] <-> L-Glutamate [cytosol] + H+ [cytosol]
   Genes: WP_007924276.1

56. Glyceraldehyde facilitated diffusion (periplasm) (GLYALDtpp)
   D-Glyceraldehyde [periplasm] <-> D-Glyceraldehyde [cytosol]
   Genes: WP_009050561.1

57. Glycine betaine transport via ABC system (periplasm) (GLYBabcpp)
   ATP [cytosol] + H2O [cytosol] + Glycine betaine [periplasm] -> ADP [cytosol] + Glycine betaine [cytosol] + H+ [cytosol] + Phosphate [cytosol]
   Genes: (WP_007925985.1 and WP_009051250.1 and WP_038636170.1) or (WP_009046959.1 and WP_016701686.1 and WP_016701687.1) or (WP_009046959.1 and WP_016701687.1 and WP_028681655.1)

58. Glycine betaine transport via proton symport (periplasm) (GLYBt2pp)
   Glycine betaine [periplasm] + H+ [periplasm] -> Glycine betaine [cytosol] + H+ [cytosol]
   Genes: WP_038632733.1

59. Glycerol-3-phosphate : phosphate antiporter (periplasm) (GLYC3Pt6pp)
   Phosphate [cytosol] + Glycerol 3-phosphate [periplasm] -> Glycerol 3-phosphate [cytosol] + Phosphate [periplasm]
   Genes: WP_007926732.1

60. D-glycerate transport via proton symport, reversible (periplasm) (GLYCAt2rpp)
   (R)-Glycerate [periplasm] + H+ [periplasm] <-> (R)-Glycerate [cytosol] + H+ [cytosol]
   Genes: WP_038630605.1

61. Glycolate transport via proton symport, reversible (periplasm) (GLYCLTt2rpp)
   Glycolate [periplasm] + H+ [periplasm] <-> Glycolate [cytosol] + H+ [cytosol]
   Genes: WP_038630580.1 or WP_038634305.1

62. Glycolate transport via sodium symport (periplasm) (GLYCLTt4pp)
   Glycolate [periplasm] + Sodium [periplasm] -> Glycolate [cytosol] + Sodium [cytosol]
   Genes: WP_016702212.1

63. Glycerol transport via channel (periplasm) (GLYCtpp)
   Glycerol [cytosol] <-> Glycerol [periplasm]
   Genes: WP_009050561.1 (can also be spontaneous)

64. Glycine transport in via sodium symport (periplasm) (GLYt4pp)
   Glycine [periplasm] + Sodium [periplasm] -> Glycine [cytosol] + Sodium [cytosol]
   Genes: WP_016704014.1

65. Glutathione export via ABC system (cytoplasm to periplasm) (GTHRDabc2pp)
   ATP [cytosol] + Reduced glutathione [cytosol] + H2O [cytosol] -> ADP [cytosol] + H+ [cytosol] + Phosphate [cytosol] + Reduced glutathione [periplasm]
   Genes: WP_038633290.1

66. Guanine transport in via proton symport (periplasm) (GUAt2pp)
   Guanine [periplasm] + H+ [periplasm] -> Guanine [cytosol] + H+ [cytosol]
   Genes: WP_009048851.1

67. Guanine transport via diffusion (periplasm) (GUAtpp)
   Guanine [periplasm] <-> Guanine [cytosol]
   Genes: WP_038630537.1

68. H2O transport via diffusion (periplasm) (H2Otpp)
   H2O [periplasm] <-> H2O [cytosol]
   Genes: WP_009047606.1 (can also be spontaneous)

69. Hydrogen transport diffusion (periplasm) (H2tpp)
   H2 [periplasm] <-> H2 [cytosol]
   Genes: none (spontaneous)

70. 3-hydroxycinnamic acid transport via proton symport, reversible (periplasm) (HCINNMt2rpp)
   3-hydroxycinnamic acid [periplasm] + H+ [periplasm] <-> 3-hydroxycinnamic acid [cytosol] + H+ [cytosol]
   Genes: WP_016704450.1 or WP_038633256.1

71. Hexanoate transport via proton symport, reversible (periplasm) (HEXt2rpp)
   H+ [periplasm] + Hexanoate (n-C6:0) [periplasm] <-> H+ [cytosol] + Hexanoate (n-C6:0) [cytosol]
   Genes: WP_028684164.1

72. L-histidine transport via ABC system (periplasm) (HISabcpp), EC 3.6.3.21
   ATP [cytosol] + H2O [cytosol] + L-Histidine [periplasm] -> ADP [cytosol] + H+ [cytosol] + L-Histidine [cytosol] + Phosphate [cytosol]
   Genes: (WP_009048997.1 and WP_038632353.1) or (WP_009046888.1 and WP_009047353.1 and WP_038630562.1 and WP_038630563.1) or (WP_009046888.1 and WP_038630561.1 and WP_038630562.1 and WP_038630563.1) or (WP_009047106.1 and WP_009047107.1 and WP_025806519.1 and WP_038630656.1)

73. 3-(3-hydroxyphenyl)propionate transport via proton symport, reversible (periplasm) (HPPPNt2rpp)
   3-(3-hydroxy-phenyl)propionate [periplasm] + H+ [periplasm] <-> 3-(3-hydroxy-phenyl)propionate [cytosol] + H+ [cytosol]
   Genes: WP_016704450.1 or WP_038633256.1

74. ICITt kt (ICITt_kt)
   H+ [periplasm] + Isocitrate [periplasm] <-> H+ [cytosol] + Isocitrate [cytosol]
   Genes: WP_007924260.1 or WP_009047426.1 or WP_009048385.1

75. L-isoleucine transport via ABC system (periplasm) (ILEabcpp)
   ATP [cytosol] + H2O [cytosol] + L-Isoleucine [periplasm] -> ADP [cytosol] + H+ [cytosol] + L-Isoleucine [cytosol] + Phosphate [cytosol]
   Genes: (WP_009047106.1 and WP_009047107.1 and WP_025806519.1 and WP_038630656.1) or (WP_007926616.1 and WP_009047385.1 and WP_009047386.1 and WP_025806742.1 and WP_028681804.1) or (WP_009046713.1 and WP_009046714.1 and WP_009046716.1 and WP_009046717.1 and WP_038630474.1)

76. L-isoleucine reversible transport via proton symport (periplasm) (ILEt2rpp)
   H+ [periplasm] + L-Isoleucine [periplasm] <-> H+ [cytosol] + L-Isoleucine [cytosol]
   Genes: WP_009047769.1

77. Isethionate transport via ABC system (periplasm) (ISETACabcpp)
   ATP [cytosol] + H2O [cytosol] + Isethionic acid [periplasm] -> ADP [cytosol] + H+ [cytosol] + Isethionic acid [cytosol] + Phosphate [cytosol]
   Genes: (WP_009046331.1 and WP_009046395.1 and WP_009049188.1) or (WP_009046457.1 and WP_028683844.1 and WP_038630365.1) or (WP_009049081.1 and WP_009049082.1 and WP_016705237.1) or (WP_009049081.1 and WP_009049082.1 and WP_038632662.1) or (WP_009049081.1 and WP_009049082.1 and WP_038632664.1) or (WP_009051382.1 and WP_009051383.1 and WP_038635999.1)

78. KDO(2)-lipid IV A transport via ABC system (periplasm) (K2L4Aabcpp)
   ATP [cytosol] + H2O [cytosol] + KDO(2)-lipid IV(A) [cytosol] -> ADP [cytosol] + H+ [cytosol] + Phosphate [cytosol] + KDO(2)-lipid IV(A) [periplasm]
   Genes: WP_038580628.1 or WP_038633764.1

79. Lactose transport via proton aniport (periplasm) (LCTSt3ipp)
   Lactose [cytosol] + H+ [periplasm] -> H+ [cytosol] + Lactose [periplasm]
   Genes: WP_038631086.1

80. L-leucine transport via ABC system (periplasm) (LEUabcpp)
   ATP [cytosol] + H2O [cytosol] + L-Leucine [periplasm] -> ADP [cytosol] + H+ [cytosol] + L-Leucine [cytosol] + Phosphate [cytosol]
   Genes: (WP_009047106.1 and WP_009047107.1 and WP_025806519.1 and WP_038630656.1) or (WP_009049691.1 and WP_038633193.1 and WP_038633196.1 and WP_038633198.1) or (WP_007926616.1 and WP_009047385.1 and WP_009047386.1 and WP_025806742.1 and WP_028681804.1) or (WP_009046713.1 and WP_009046714.1 and WP_009046716.1 and WP_009046717.1 and WP_038630474.1)

81. L-leucine reversible transport via proton symport (periplasm) (LEUt2rpp)
   H+ [periplasm] + L-Leucine [periplasm] <-> H+ [cytosol] + L-Leucine [cytosol]
   Genes: WP_009047769.1

82. L-lactate reversible transport via proton symport (periplasm) (L_LACt2rpp)
   H+ [periplasm] + L-Lactate [periplasm] <-> H+ [cytosol] + L-Lactate [cytosol]
   Genes: WP_038630580.1 or WP_038634305.1

83. D-Malate transport via proton symport (2 H) (periplasm) (MALDt2_2pp)
   2 H+ [periplasm] + D-Malate [periplasm] -> 2 H+ [cytosol] + D-Malate [cytosol]
   Genes: WP_016702814.1

84. Malate transport via proton symport (2 H) (periplasm) (MALt2_2pp)
   2 H+ [periplasm] + L-Malate [periplasm] -> 2 H+ [cytosol] + L-Malate [cytosol]
   Genes: WP_009050291.1 or WP_016702814.1

85. Maltose transport via ABC system (periplasm) (MALTabcpp), EC 3.6.3.19
   ATP [cytosol] + H2O [cytosol] + Maltose [periplasm] -> ADP [cytosol] + H+ [cytosol] + Maltose [cytosol] + Phosphate [cytosol]

86. Maltohexaose transport via ABC system (periplasm) (MALTHXabcpp)
   ATP [cytosol] + H2O [cytosol] + Maltohexaose [periplasm] -> ADP [cytosol] + H+ [cytosol] + Maltohexaose [cytosol] + Phosphate [cytosol]

87. Methanol reversible transport via diffusion (periplasm) (MEOHtrpp)
   Methanol [periplasm] <-> Methanol [cytosol]
   Genes: none (spontaneous)

88. L-methionine transport via ABC system (periplasm) (METabcpp)
   ATP [cytosol] + H2O [cytosol] + L-Methionine [periplasm] -> ADP [cytosol] + H+ [cytosol] + L-Methionine [cytosol] + Phosphate [cytosol]
   Genes: WP_009047106.1 and WP_009047107.1 and WP_025806519.1 and WP_038630656.1

89. S-methylmethionine permease (periplasm) (MMETt2pp)
   H+ [periplasm] + S-Methyl-L-methionine [periplasm] -> H+ [cytosol] + S-Methyl-L-methionine [cytosol]
   Genes: WP_038636428.1

90. Methanesulfonate transport via ABC system (periplasm) (MSO3abcpp)
   ATP [cytosol] + H2O [cytosol] + Methanesulfonate [periplasm] -> ADP [cytosol] + H+ [cytosol] + Methanesulfonate [cytosol] + Phosphate [cytosol]
   Genes: (WP_009046331.1 and WP_009046395.1 and WP_009049188.1) or (WP_009046457.1 and WP_028683844.1 and WP_038630365.1) or (WP_009049081.1 and WP_009049082.1 and WP_016705237.1) or (WP_009049081.1 and WP_009049082.1 and WP_038632662.1) or (WP_009049081.1 and WP_009049082.1 and WP_038632664.1) or (WP_009051382.1 and WP_009051383.1 and WP_038635999.1)

91. Nitrate transport via ABC system (periplasm) (NO3abcpp), EC 3.6.3.26
   ATP [cytosol] + H2O [cytosol] + Nitrate [periplasm] -> ADP [cytosol] + H+ [cytosol] + Nitrate [cytosol] + Phosphate [cytosol]
   Genes: WP_038631179.1 and WP_038632655.1

92. Nitrate transport in via proton symport (periplasm) (NO3t2pp)
   H+ [periplasm] + Nitrate [periplasm] -> H+ [cytosol] + Nitrate [cytosol]
   Genes: WP_016704271.1

93. Oxaloacetate transport via proton symport 2 H  periplasm (OAAt2_2pp)
   2 H+ [periplasm] + Oxaloacetate [periplasm] -> 2 H+ [cytosol] + Oxaloacetate [cytosol]
   Genes: WP_016702814.1 or WP_038634022.1

94. Orotate transport via proton symport (2 H) (periplasm) (OROTt2_2pp)
   2 H+ [periplasm] + Orotate [periplasm] -> 2 H+ [cytosol] + Orotate [cytosol]
   Genes: WP_016702814.1

95. Oxalate:Formate antiporter (periplasm) (OXFOt4pp)
   Formate [cytosol] + Oxalate [periplasm] <-> Oxalate [cytosol] + Formate [periplasm]
   Genes: WP_028683803.1

96. Phosphatidate transport via ABC system (n-C12:0, periplasm) (PA120abcpp)
   ATP [cytosol] + H2O [cytosol] + 1,2-didodecanoyl-sn-glycerol 3-phosphate [cytosol] -> ADP [cytosol] + H+ [cytosol] + Phosphate [cytosol] + 1,2-didodecanoyl-sn-glycerol 3-phosphate [periplasm]
   Genes: WP_038580628.1 or WP_038633764.1

97. Phosphatidate transport via ABC system (n-C14:0, periplasm) (PA140abcpp)
   ATP [cytosol] + H2O [cytosol] + 1,2-ditetradecanoyl-sn-glycerol 3-phosphate [cytosol] -> ADP [cytosol] + H+ [cytosol] + Phosphate [cytosol] + 1,2-ditetradecanoyl-sn-glycerol 3-phosphate [periplasm]
   Genes: WP_038580628.1 or WP_038633764.1

98. Phosphatidate transport via ABC system (n-C14:1, periplasm) (PA141abcpp)
   ATP [cytosol] + H2O [cytosol] + 1,2-ditetradec-7-enoyl-sn-glycerol 3-phosphate [cytosol] -> ADP [cytosol] + H+ [cytosol] + Phosphate [cytosol] + 1,2-ditetradec-7-enoyl-sn-glycerol 3-phosphate [periplasm]
   Genes: WP_038580628.1 or WP_038633764.1

99. Phosphatidate transport via ABC system (n-C16:0, periplasm) (PA160abcpp)
   ATP [cytosol] + H2O [cytosol] + 1,2-dihexadecanoyl-sn-glycerol 3-phosphate [cytosol] -> ADP [cytosol] + H+ [cytosol] + Phosphate [cytosol] + 1,2-dihexadecanoyl-sn-glycerol 3-phosphate [periplasm]
   Genes: WP_038580628.1 or WP_038633764.1